Pathway: Aminobenzoate degradation - Jeotgalibaca ciconiae
KEGG pathway jeh00627
Organism: Jeotgalibaca ciconiae (Prokaryotes > Bacteria > Bacilli > Jeotgalibaca)
The steps and any description are KEGG's general ones. This genome's genes are matched to them by orthology.
Class: Metabolism > Xenobiotics biodegradation and metabolism

[Reactions]
* Benzoyl phosphate => Benzoate. Benzoyl phosphate + H2O <=> Benzoate + Orthophosphate (R01421, EC 3.6.1.7). Catalysed by acylphosphatase: EJN90_11790.
* Benzamide => Benzoate. Benzamide + H2O <=> Benzoate + Ammonia (R05590, EC 3.5.1.4). Catalysed by amidase: EJN90_00240, EJN90_01825.
